MapMan bin: External stimuli response > temperature > heat response > organellar chaperone (Clp-p/Clp-m)
Species: Eragrostis curvula
Database: MapMan bin assignment (PLAZA 5.0)
Identifier: 26.4.2.4
Parent bin: External stimuli response > temperature > heat response

Genes assigned to this bin (4):
EJB05_11320, EJB05_06060, EJB05_51359, EJB05_51570
